External stimuli response > pathogen > defense mechanisms > WRKY33-dependent plant immunity > WRKY33-activating protein (SIB)
Oryza sativa Japonica Group, MapMan bin assignment (MapMan store resource 541)

Identifier: 26.9.3.3.2
Parent bin: External stimuli response > pathogen > defense mechanisms > WRKY33-dependent plant immunity

Genes assigned to this bin (5):
LOC9272551 LOC_Os07g48800 LOC4327561 LOC136356687 LOC4332662
